# Arginine biosynthesis - Kocuria sp. KD4
KEGG pathway kod00220
Organism: Kocuria sp. KD4 (Prokaryotes > Bacteria > Actinomycetota > Kocuria)
The steps and any description are KEGG's general ones. This genome's genes are matched to them by orthology.
Class: Metabolism > Amino acid metabolism

Ornithine biosynthesis, glutamate => ornithine (module M00028, complete in this genome):
1. L-Glutamate => N-Acetyl-L-glutamate. Acetyl-CoA + L-Glutamate <=> CoA + N-Acetyl-L-glutamate (R00259, EC 2.3.1.1). Catalysed by amino-acid N-acetyltransferase: HBK84_10240; glutamate N-acetyltransferase / amino-acid N-acetyltransferase: argJ (HBK84_08310).
2. N-Acetyl-L-glutamate => N-Acetyl-L-glutamate 5-phosphate. ATP + N-Acetyl-L-glutamate <=> ADP + N-Acetyl-L-glutamate 5-phosphate (R02649, EC 2.7.2.8). Catalysed by acetylglutamate kinase: argB (HBK84_08305).
3. N-Acetyl-L-glutamate 5-phosphate => N-Acetyl-L-glutamate 5-semialdehyde. N-Acetyl-L-glutamate 5-semialdehyde + Orthophosphate + NADP+ <=> N-Acetyl-L-glutamate 5-phosphate + NADPH + H+ (R03443, EC 1.2.1.38). Catalysed by N-acetyl-gamma-glutamyl-phosphate reductase: HBK84_08315.
4. N-Acetyl-L-glutamate 5-semialdehyde => N-Acetylornithine. N-Acetylornithine + 2-Oxoglutarate <=> N-Acetyl-L-glutamate 5-semialdehyde + L-Glutamate (R02283, EC 2.6.1.11). Catalysed by acetylornithine/N-succinyldiaminopimelate aminotransferase: HBK84_08300.
5. N-Acetylornithine <=> L-Ornithine. N-Acetylornithine + L-Glutamate <=> L-Ornithine + N-Acetyl-L-glutamate (R02282, EC 2.3.1.35). Catalysed by glutamate N-acetyltransferase / amino-acid N-acetyltransferase: argJ.

Arginine biosynthesis, ornithine => arginine (module M00844, complete in this genome):
1. Carbamoyl phosphate + L-Ornithine => L-Citrulline. Carbamoyl phosphate + L-Ornithine <=> Orthophosphate + L-Citrulline (R01398, EC 2.1.3.3). Catalysed by ornithine carbamoyltransferase: argF (HBK84_08295).
2. L-Citrulline + L-Aspartate => N-(L-Arginino)succinate. ATP + L-Citrulline + L-Aspartate <=> AMP + Diphosphate + N-(L-Arginino)succinate (R01954, EC 6.3.4.5). Catalysed by argininosuccinate synthase: HBK84_08275.
3. N-(L-Arginino)succinate => L-Arginine + Fumarate. N-(L-Arginino)succinate <=> Fumarate + L-Arginine (R01086, EC 4.3.2.1). Catalysed by argininosuccinate lyase: argH (HBK84_08270).

Ornithine-ammonia cycle (module M00978, partly present):
1. Ammonia => L-Glutamine. ATP + L-Glutamate + Ammonia <=> ADP + Orthophosphate + L-Glutamine (R00253, EC 6.3.1.2). Catalysed by glutamine synthetase: HBK84_05640, glnA (HBK84_07615).
2. L-Glutamine => Carbamoyl phosphate. 2 ATP + L-Glutamine + HCO3- + H2O <=> 2 ADP + Orthophosphate + L-Glutamate + Carbamoyl phosphate (R00575, EC 6.3.5.5). Catalysed by carbamoyl-phosphate synthase large subunit: carB (HBK84_07000); carbamoyl-phosphate synthase small subunit: carA (HBK84_07005).
3. Carbamoyl phosphate => L-Citrulline. Reaction R01398 (argF), as in step 1 of module M00844.
4. L-Citrulline => N-(L-Arginino)succinate. Reaction R01954 (HBK84_08275), as in step 2 of module M00844.
5. N-(L-Arginino)succinate => L-Arginine. Reaction R01086 (argH), as in step 3 of module M00844.
6. L-Arginine => CO2 + Ammonia. Reaction R13308. No gene is listed for this step.

Further reactions:
  L-Glutamate <=> Ammonia. L-Glutamate + NAD+ + H2O <=> 2-Oxoglutarate + Ammonia + NADH + H+ (R00243, EC 1.4.1.2). Catalysed by glutamate dehydrogenase: HBK84_10795.
  L-Glutamate <=> Ammonia. L-Glutamate + NADP+ + H2O <=> 2-Oxoglutarate + Ammonia + NADPH + H+ (R00248, EC 1.4.1.4). Catalysed by glutamate dehydrogenase (NADP+): gdhA (HBK84_02590).
  L-Glutamine => Ammonia. L-Glutamine + H2O <=> L-Glutamate + Ammonia (R00256, EC 3.5.1.2, 6.3.5.5). Catalysed by glutaminase: glsA (HBK84_10175); carbamoyl-phosphate synthase large subunit: carB; carbamoyl-phosphate synthase small subunit: carA; phosphoribosylformylglycinamidine synthase subunit PurQ / glutaminase: purQ (HBK84_01475).
  Urea => Ammonia + HCO3-. Urea + 2 H2O <=> HCO3- + 2 Ammonia (R13420, EC 3.5.1.5). Catalysed by urease subunit alpha: ureC (HBK84_10925); urease subunit beta: HBK84_10920; urease subunit gamma: HBK84_10915.
  2-Oxoglutarate => L-Glutamate. L-Alanine + 2-Oxoglutarate <=> Pyruvate + L-Glutamate (R00258, EC 2.6.1.2). Catalysed by alanine-synthesizing transaminase: HBK84_03845.
  2-Oxoglutarate => L-Glutamate. L-Aspartate + 2-Oxoglutarate <=> Oxaloacetate + L-Glutamate (R00355, EC 2.6.1.1). Catalysed by aspartate aminotransferase: HBK84_03180.

Compounds on the reference map, across all species:
CO2; Ammonia; L-Glutamate; 2-Oxoglutarate; L-Aspartate; L-Arginine; L-Glutamine; L-Ornithine; Urea; Fumarate; Carbamoyl phosphate; L-Citrulline; N-Acetylornithine; N-Acetyl-L-glutamate; Urea-1-carboxylate; N-Acetyl-L-glutamate 5-semialdehyde; N-(L-Arginino)succinate; N-Acetyl-L-glutamate 5-phosphate; N-Acetyl-L-citrulline; LysW-L-glutamate; LysW-L-glutamyl 5-phosphate; LysW-L-glutamate 5-semialdehyde; LysW-L-ornithine

Modules complete in this genome:
  Ornithine biosynthesis, glutamate => ornithine (M00028)
  Arginine biosynthesis, ornithine => arginine (M00844)

Related pathways:
  Citrate cycle (TCA cycle); Pyrimidine metabolism; Alanine, aspartate and glutamate metabolism; Arginine and proline metabolism; D-Amino acid metabolism; Nitrogen metabolism
